(R)-pantothenate biosynthesis in Solanum lycopersicum

Class: Cofactor biosynthesis. Proteins placed by automatic annotation (unreviewed entries).

Sub-pathway: (R)-pantoate from 3-methyl-2-oxobutanoate
Step 1 of 2: 3-methyl-2-oxobutanoate hydroxymethyltransferase (EC 2.1.2.11). Genes: LOC101263146 (A0A3Q7HVQ3)
  (6R)-5,10-methylene-5,6,7,8-tetrahydrofolate + 3-methyl-2-oxobutanoate + H2O = 2-dehydropantoate + (6S)-5,6,7,8-tetrahydrofolate [RHEA:11824]

Sub-pathway: (R)-pantothenate from (R)-pantoate and beta-alanine
Step 1 of 1: pantoate--beta-alanine ligase (AMP-forming) (EC 6.3.2.1). Genes: LOC101260172 (A0A3Q7I4J9)
  (R)-pantoate + beta-alanine + ATP = (R)-pantothenate + AMP + diphosphate + H(+) [RHEA:10912]
